NAD(+) biosynthesis in Haloferax elongans ATCC BAA-1513

Class: Cofactor biosynthesis. Proteins placed by automatic annotation (unreviewed entries).

Sub-pathway: NAD(+) from deamido-NAD(+) (ammonia route)
Step 1 of 1: NAD(+) synthase (EC 6.3.1.5). Genes: nadE (C453_18019, M0HDS0)
  deamido-NAD(+) + NH4(+) + ATP = AMP + diphosphate + NAD(+) + H(+) [RHEA:21188]

Sub-pathway: NAD(+) from nicotinamide D-ribonucleotide
Step 1 of 1: nicotinamide-nucleotide adenylyltransferase (EC 2.7.7.1). Genes: C453_06049 (M0HSJ8)
  beta-nicotinamide D-ribonucleotide + ATP + H(+) = diphosphate + NAD(+) [RHEA:21360]

Sub-pathway: iminoaspartate from L-aspartate (dehydrogenase route)
Step 1 of 1: aspartate dehydrogenase (EC 1.4.1.21). Genes: nadX (C453_18660, M0HBB4)
  L-aspartate + NAD(+) + H2O = oxaloacetate + NH4(+) + NADH + H(+) [RHEA:11788]
  L-aspartate + NADP(+) + H2O = oxaloacetate + NH4(+) + NADPH + H(+) [RHEA:11784]

Sub-pathway: quinolinate from L-kynurenine
Step 2 of 3: kynureninase (EC 3.7.1.3). Genes: C453_15468 (M0HFK1)
  L-kynurenine + H2O = anthranilate + L-alanine + H(+) [RHEA:16813]
  3-hydroxy-L-kynurenine + H2O = 3-hydroxyanthranilate + L-alanine + H(+) [RHEA:25143]

Sub-pathway: quinolinate from iminoaspartate
Step 1 of 1: quinolinate synthase (EC 2.5.1.72). Genes: nadA (C453_14848, M0HF02)
  iminosuccinate + dihydroxyacetone phosphate = quinolinate + phosphate + 2 H2O + H(+) [RHEA:25888]

Sub-pathway: nicotinate D-ribonucleotide from quinolinate
Step 1 of 1: nicotinate-nucleotide diphosphorylase (carboxylating) (EC 2.4.2.19). Genes: C453_14858 (M0HCY1)
  nicotinate beta-D-ribonucleotide + CO2 + diphosphate = quinolinate + 5-phospho-alpha-D-ribose 1-diphosphate + 2 H(+) [RHEA:12733]

Not placed at a step:
Other members. Genes: C453_14853 (M0HH07)
